Organism: Triticum spelta subsp. spelta

Inferred computationally, by protein orthology, from the curated rice pathway; names of forms and residue numbers follow that pathway's proteins.

Steps (the source gives no order; links and order are inferred where one step's product is used by another):

Step 1. Expression of OSTCP18
Outputs: Homologues of OSTCP18
Location: nucleoplasm
Where:
  Homologues of OSTCP18 = any of TraesTSP1A01G361200, TraesTSP1D01G367600, TraesTSP1B01G370200
Next: step 2

Step 2. Expression of OSERF32
Outputs: Homologues of OSERF32
Location: nucleoplasm
Activators (+): Homologues of OSTCP18
Where:
  Homologues of OSERF32 = any of TraesTSP6D01G247300, TraesTSP6B01G300000, TraesTSP6A01G231300
Next: step 20

Step 3. Expression of EREBP129
Outputs: Homologues of EREBP129
Location: nucleoplasm
Where:
  Homologues of EREBP129 = any of EREBP129 (TraesTSP3B01G081100), EREBP129 (TraesTSP3D01G062000), EREBP129 (TraesTSP3A01G056500), EREBP129 (TraesTSP3D01G062100), EREBP129 (TraesTSP3B01G081400), EREBP129 (TraesTSP3A01G056600), EREBP129 (TraesTSP3B01G081200)
Next: step 8

Step 4. Expression of OSERF103
Outputs: TraesTSP6B01G375900
Location: nucleoplasm
Next: step 18

Step 5. Expression of OSH1
Outputs: Homologues of OSH1
Location: nucleoplasm
Where:
  Homologues of OSH1 = any of TraesTSP4A01G267300, TraesTSP4D01G060900, TraesTSP4B01G060900
Next: step 20

Step 6. Expression of OSH15
Outputs: Homologues of OSH15
Location: nucleoplasm
Where:
  Homologues of OSH15 = any of OSH15 (TraesTSP2D01G285100), OSH15 (TraesTSP2B01G303900), OSH15 (TraesTSP2A01G289600)
Next: step 8

Step 7. Expression of PCF8
Outputs: Homologues of PCF8
Location: nucleoplasm
Where:
  Homologues of PCF8 = any of PCF8 (TraesTSP1B01G224500), PCF8 (TraesTSP5D01G046200), PCF8 (TraesTSP5B01G035400)
Next: step 8

Step 8. Expression of OSH71
Outputs: Homologues of OSH71
Location: nucleoplasm
Activators (+): Homologues of EREBP129 | Homologues of PCF8 | Homologues of OSH15 | Homologues of OSH71
Where:
  Homologues of OSH71 = any of OSH71 (TraesTSP1A01G087600), OSH71 (TraesTSP1D01G089100), OSH71 (TraesTSP1A01G087500), OSH71 (TraesTSP1B01G099800), OSH71 (TraesTSP1D01G089200), OSH71 (TraesTSP1B01G099700)

Step 9. Expression of OSWRKY1
Outputs: Homologues of OSWRKY1
Location: nucleoplasm
Where:
  Homologues of OSWRKY1 = any of TraesTSP3A01G187700, TraesTSP3B01G224000, TraesTSP3D01G192800
Next: step 20

Step 10. Expression of OSWRKY24
Outputs: Homologues of OSWRKY24
Location: nucleoplasm
Where:
  Homologues of OSWRKY24 = any of TraesTSP3A01G370100, TraesTSP3B01G411500, TraesTSP3D01G369800
Next: step 20

Step 11. Expression of OSWRKY71
Outputs: Homologues of OSWRKY71
Location: nucleoplasm
Where:
  Homologues of OSWRKY71 = any of TraesTSP6D01G143700, TraesTSP6A01G119900, TraesTSP6B01G190300
Next: step 20

Step 12. Expression of OSWRKY31
Outputs: Homologues of OSWRKY31
Location: nucleoplasm
Where:
  Homologues of OSWRKY31 = any of TraesTSP4B01G190800, TraesTSP4D01G191400, TraesTSP4A01G131800
Next: step 20

Step 13. Expression of OSWRKY70
Outputs: Homologues of OSWRKY70
Location: nucleoplasm
Where:
  Homologues of OSWRKY70 = any of TraesTSP1B01G328300, TraesTSP1D01G326700, TraesTSP1A01G324100
Next: step 20

Step 14. Expression of OSWRKY74
Outputs: Homologues of OSWRKY74
Location: nucleoplasm
Where:
  Homologues of OSWRKY74 = any of TraesTSP5A01G196500, TraesTSP5A01G196400, TraesTSP5B01G200300, TraesTSP5B01G200200, TraesTSP5D01G207400, TraesTSP5D01G207300
Next: step 20

Step 15. Expression of RERJ1
Outputs: Homologues of RERJ1
Location: nucleoplasm
Where:
  Homologues of RERJ1 = any of RERJ1 (TraesTSP2A01G294800), RERJ1 (TraesTSP2D01G299500), RERJ1 (TraesTSP2B01G320300)
Next: step 16

Step 16. RERJ1 homodimerization
Equation: 2 Homologues of RERJ1 → RERJ1 homodimer
Location: nucleoplasm
Where:
  RERJ1 homodimer = complex of 2 Homologues of RERJ1

Step 17. Expression of OSERF61
Outputs: Homologues of OSERF61
Location: nucleoplasm
Where:
  Homologues of OSERF61 = any of TraesTSP1A01G255200, TraesTSP1D01G255000, TraesTSP1B01G257400
Next: step 18

Step 18. Expression of OSERF67
Outputs: Homologues of OSERF67
Location: nucleoplasm
Activators (+): Homologues of OSERF67 | TraesTSP6B01G375900 | Homologues of OSERF61
Where:
  Homologues of OSERF67 = any of TraesTSP2A01G119700, TraesTSP2D01G127900, TraesTSP2B01G142700

Step 19. Expression of NAC77
Outputs: Homologues of NAC77
Location: nucleoplasm
Where:
  Homologues of NAC77 = any of NAC77 (TraesTSP5D01G162900), NAC77 (TraesTSP5B01G154700), NAC77 (TraesTSP5A01G152800)
Next: step 20

Step 20. Expression of OSBBX6
Outputs: Homologues of OsBBX6
Location: nucleoplasm
Activators (+): Homologues of OSERF32 | Homologues of DREB1G | Homologues of OSH1 | Homologues of NAC77 | Homologues of OSWRKY1 | Homologues of OSWRKY24 | Homologues of OSWRKY31 | Homologues of OSWRKY70 | Homologues of OSWRKY71 | Homologues of OSWRKY74 | Homologues of WRKY8
Where:
  Homologues of OsBBX6 = any of TraesTSP6B01G288600, TraesTSP6A01G219400, TraesTSP6D01G235900
  Homologues of DREB1G = any of DREB1G (TraesTSP6D01G253000), DREB1G (TraesTSP6A01G237300), DREB1G (TraesTSP6B01G306300)
  Homologues of WRKY8 = any of TraesTSP1A01G460400, TraesTSP1A01G460600, TraesTSP1B01G485300, TraesTSP1D01G470400, TraesTSP1D01G470200, TraesTSP1D01G470300, TraesTSP1B01G485400

Step 21. LAZY1-BRXL complex formation
Equation: Homologues of LAZY1 + Homologues of OsBRXL1 → LAZY1-BRXL1/4
Location: plasma membrane
Where:
  Homologues of LAZY1 = any of LAZY1 (TraesTSP6D01G428400), LAZY1 (TraesTSP6A01G403100), LAZY1 (TraesTSP6B01G498700)
  Homologues of OsBRXL1 = any of OsBRXL1 (TraesTSP6A01G250700), OsBRXL1 (TraesTSP6D01G265000), OsBRXL1 (TraesTSP6B01G318700)
  LAZY1-BRXL1/4 = complex of Homologues of LAZY1, Homologues of OsBRXL1
Next: step 22

Step 22. Localization of LAZY1 in the nucleus
Equation: LAZY1-BRXL1/4 [plasma membrane] → Homologues of LAZY1 [nucleoplasm] + Homologues of OsBRXL1 [cytosol]

Step 23. Expression of OsHyPRP16
Outputs: Homologues of OsHyPRP16
Location: nucleoplasm
Where:
  Homologues of OsHyPRP16 = any of TraesTSP2D01G460600, TraesTSP2A01G456100, TraesTSP4A01G503300, TraesTSP2B01G482900, TraesTSP7D01G000800, TraesTSP7D01G001200, TraesTSP2D01G460300

Step 24. Expression of OsJMJ-C4
Outputs: Homologues of OsJMJ-C4
Location: nucleoplasm
Where:
  Homologues of OsJMJ-C4 = any of TraesTSP1D01G123700, TraesTSP1A01G123300, TraesTSP1B01G137100

Step 25. Expression of DCA1
Outputs: Homologues of DCA1
Location: nucleoplasm
Where:
  Homologues of DCA1 = any of TraesTSP1D01G161600, TraesTSP1A01G163500, TraesTSP1B01G169300

Step 26. Expression of Os01g0159300
Outputs: Homologues of Os01g0159300
Location: nucleoplasm
Where:
  Homologues of Os01g0159300 = any of TraesTSP3A01G112000, TraesTSP3B01G142700, TraesTSP3D01G121100

Step 27. Expression of Os02g0646200
Outputs: Homologues of OsBBX6
Location: nucleoplasm

Step 28. Expression of Os02g0713700
Outputs: Homologues of Os02g0713700
Location: nucleoplasm
Where:
  Homologues of Os02g0713700 = any of TraesTSP6B01G328800, TraesTSP6D01G273500, TraesTSP6A01G259100

Step 29. Expression of NH5
Outputs: Homologues of NH5
Location: nucleoplasm
Where:
  Homologues of NH5 = any of NH5 (TraesTSP5D01G153100), NH5 (TraesTSP5B01G146100), NH5 (TraesTSP5A01G143900)

Step 30. Expression of OSERF20
Outputs: Homologues of OSERF20
Location: nucleoplasm
Where:
  Homologues of OSERF20 = any of TraesTSP6B01G305900, TraesTSP6A01G237000, TraesTSP6D01G252600

Step 31. Expression of OSCOL16
Outputs: Homologues of OSCOL16
Location: nucleoplasm
Where:
  Homologues of OSCOL16 = any of TraesTSP7A01G207800, TraesTSP7B01G121600, TraesTSP7D01G233900

Step 32. Expression of OSMYB2
Outputs: Homologues of OSMYB2
Location: nucleoplasm
Where:
  Homologues of OSMYB2 = any of TraesTSP4A01G128900, TraesTSP4B01G193600, TraesTSP4D01G194500

Step 33. Expression of OSMYB48
Outputs: Homologues of OSMYB48
Location: nucleoplasm
Where:
  Homologues of OSMYB48 = any of TraesTSP3A01G581300, TraesTSP3B01G661900, TraesTSP3D01G590500

Step 34. Expression of OSMYB2P-1
Outputs: Homologues of OSMYB2P-1
Location: nucleoplasm
Where:
  Homologues of OSMYB2P-1 = any of TraesTSP1A01G098000, TraesTSP1D01G098700, TraesTSP1B01G109500

Step 35. Expression of HOX12
Outputs: Homologues of HOX12/ OsGT1
Location: nucleoplasm
Where:
  Homologues of HOX12/ OsGT1 = any of HOX12/ OsGT1 (TraesTSP4B01G278700), HOX12/ OsGT1 (TraesTSP4A01G041900), HOX12/ OsGT1 (TraesTSP4B01G278600)

Step 36. Expression of LAZY 1
Outputs: Homologues of LAZY1
Location: nucleoplasm
Activators (+): Homologues of HSFA2D
Negative regulators: Homologues of PROG1
Where:
  Homologues of PROG1 = any of TraesTSP5A01G539600, TraesTSP5A01G539700, TraesTSP4D01G370700, TraesTSP4D01G359100, TraesTSP4B01G364600, TraesTSP4D01G358800, TraesTSP4B01G364400, TraesTSP4D01G359000, TraesTSP5A01G539400, TraesTSP5A01G539500, TraesTSP4B01G379100, TraesTSP4D01G358900
  Homologues of HSFA2D = any of HSFA2D (TraesTSP4A01G028000), HSFA2D (TraesTSP4D01G293700), HSFA2D (TraesTSP4B01G296200)

Step 37. Expression of OSMPH1
Outputs: Homologues of OSMPH1
Location: nucleoplasm
Where:
  Homologues of OSMPH1 = any of OSMPH1 (TraesTSP7A01G507700), OSMPH1 (TraesTSP7B01G400600), OSMPH1 (TraesTSP7D01G501100), OSMPH1 (TraesTSP7D01G501000), OSMPH1 (TraesTSP7A01G507900), OSMPH1 (TraesTSP7A01G507800), OSMPH1 (TraesTSP7B01G400800), OSMPH1 (TraesTSP7D01G500900), OSMPH1 (TraesTSP7D01G500700), OSMPH1 (TraesTSP7A01G507500)

Step 38. Expression of OSMYB55
Outputs: Homologues of OSMYB55/OsPL
Location: nucleoplasm
Where:
  Homologues of OSMYB55/OsPL = any of TraesTSP1B01G430200, TraesTSP1A01G411600, TraesTSP1D01G423400

Step 39. Expression of OsbHLH96
Outputs: Homologues of OsbHLH96
Location: nucleoplasm
Where:
  Homologues of OsbHLH96 = any of TraesTSP4B01G324800, TraesTSP4D01G321600, TraesTSP4A01G402400

Step 40. Expression of OsYABBY6
Outputs: Homologues of OsYABBY6
Location: nucleoplasm
Where:
  Homologues of OsYABBY6 = any of OsYABBY6 (TraesTSP5B01G026100), OsYABBY6 (TraesTSP5D01G039000), OsYABBY6 (TraesTSP5A01G028300)

Step 41. Expression of OSJAZ3
Outputs: Homologues of OSJAZ3
Location: nucleoplasm
Where:
  Homologues of OSJAZ3 = any of OSJAZ3 (TraesTSP4D01G381900), OSJAZ3 (TraesTSP4D01G381800), OSJAZ3 (TraesTSP4B01G390700), OSJAZ3 (TraesTSP5A01G562900), OSJAZ3 (TraesTSP5A01G563000)

Genes (160): TraesTSP1A01G087500, TraesTSP1A01G087600, TraesTSP1A01G098000, TraesTSP1A01G123300, TraesTSP1A01G163500, TraesTSP1A01G255200, TraesTSP1A01G324100, TraesTSP1A01G361200, TraesTSP1A01G411600, TraesTSP1A01G460400, TraesTSP1A01G460600, TraesTSP1B01G099700, TraesTSP1B01G099800, TraesTSP1B01G109500, TraesTSP1B01G137100, TraesTSP1B01G169300, TraesTSP1B01G224500, TraesTSP1B01G257400, TraesTSP1B01G328300, TraesTSP1B01G370200, TraesTSP1B01G430200, TraesTSP1B01G485300, TraesTSP1B01G485400, TraesTSP1D01G089100, TraesTSP1D01G089200, TraesTSP1D01G098700, TraesTSP1D01G123700, TraesTSP1D01G161600, TraesTSP1D01G255000, TraesTSP1D01G326700, TraesTSP1D01G367600, TraesTSP1D01G423400, TraesTSP1D01G470200, TraesTSP1D01G470300, TraesTSP1D01G470400, TraesTSP2A01G119700, TraesTSP2A01G289600, TraesTSP2A01G294800, TraesTSP2A01G456100, TraesTSP2B01G142700, TraesTSP2B01G303900, TraesTSP2B01G320300, TraesTSP2B01G482900, TraesTSP2D01G127900, TraesTSP2D01G285100, TraesTSP2D01G299500, TraesTSP2D01G460300, TraesTSP2D01G460600, TraesTSP3A01G056500, TraesTSP3A01G056600, TraesTSP3A01G112000, TraesTSP3A01G187700, TraesTSP3A01G370100, TraesTSP3A01G581300, TraesTSP3B01G081100, TraesTSP3B01G081200, TraesTSP3B01G081400, TraesTSP3B01G142700, TraesTSP3B01G224000, TraesTSP3B01G411500, TraesTSP3B01G661900, TraesTSP3D01G062000, TraesTSP3D01G062100, TraesTSP3D01G121100, TraesTSP3D01G192800, TraesTSP3D01G369800, TraesTSP3D01G590500, TraesTSP4A01G028000, TraesTSP4A01G041900, TraesTSP4A01G128900, TraesTSP4A01G131800, TraesTSP4A01G267300, TraesTSP4A01G402400, TraesTSP4A01G503300, TraesTSP4B01G060900, TraesTSP4B01G190800, TraesTSP4B01G193600, TraesTSP4B01G278600, TraesTSP4B01G278700, TraesTSP4B01G296200, TraesTSP4B01G324800, TraesTSP4B01G364400, TraesTSP4B01G364600, TraesTSP4B01G379100, TraesTSP4B01G390700, TraesTSP4D01G060900, TraesTSP4D01G191400, TraesTSP4D01G194500, TraesTSP4D01G293700, TraesTSP4D01G321600, TraesTSP4D01G358800, TraesTSP4D01G358900, TraesTSP4D01G359000, TraesTSP4D01G359100, TraesTSP4D01G370700, TraesTSP4D01G381800, TraesTSP4D01G381900, TraesTSP5A01G028300, TraesTSP5A01G143900, TraesTSP5A01G152800, TraesTSP5A01G196400, TraesTSP5A01G196500, TraesTSP5A01G539400, TraesTSP5A01G539500, TraesTSP5A01G539600, TraesTSP5A01G539700, TraesTSP5A01G562900, TraesTSP5A01G563000, TraesTSP5B01G026100, TraesTSP5B01G035400, TraesTSP5B01G146100, TraesTSP5B01G154700, TraesTSP5B01G200200, TraesTSP5B01G200300, TraesTSP5D01G039000, TraesTSP5D01G046200, TraesTSP5D01G153100, TraesTSP5D01G162900, TraesTSP5D01G207300, TraesTSP5D01G207400, TraesTSP6A01G119900, TraesTSP6A01G219400, TraesTSP6A01G231300, TraesTSP6A01G237000, TraesTSP6A01G237300, TraesTSP6A01G250700, TraesTSP6A01G259100, TraesTSP6A01G403100, TraesTSP6B01G190300, TraesTSP6B01G288600, TraesTSP6B01G300000, TraesTSP6B01G305900, TraesTSP6B01G306300, TraesTSP6B01G318700, TraesTSP6B01G328800, TraesTSP6B01G375900, TraesTSP6B01G498700, TraesTSP6D01G143700, TraesTSP6D01G235900, TraesTSP6D01G247300, TraesTSP6D01G252600, TraesTSP6D01G253000, TraesTSP6D01G265000, TraesTSP6D01G273500, TraesTSP6D01G428400, TraesTSP7A01G207800, TraesTSP7A01G507500, TraesTSP7A01G507700, TraesTSP7A01G507800, TraesTSP7A01G507900, TraesTSP7B01G121600, TraesTSP7B01G400600, TraesTSP7B01G400800, TraesTSP7D01G000800, TraesTSP7D01G001200, TraesTSP7D01G233900, TraesTSP7D01G500700, TraesTSP7D01G500900, TraesTSP7D01G501000, TraesTSP7D01G501100

These steps make up the pathway: Regulation of seed germination and coleoptile growth under submergence and normal gravity environment
Plant Reactome R-TSP-9826782; GO: gravitropism (GO:0009630)

Part of: Gravitropism under normal or artificial gravity environments